Organism: Glaesserella parasuis. Proteins placed by automatic annotation (unreviewed entries).

Member: thymidylate synthase (EC 2.1.1.45). Genes: thyA (Q5F1R5)
  dUMP + (6R)-5,10-methylene-5,6,7,8-tetrahydrofolate = 7,8-dihydrofolate + dTMP [RHEA:12104]

Pathway: dTTP biosynthesis (pyrimidine metabolism) in Glaesserella parasuis.
